Purine metabolism - Lysinibacillus xylanilyticus
KEGG pathway lxn00230
Organism: Lysinibacillus xylanilyticus (Prokaryotes > Bacteria > Bacilli > Lysinibacillus)
Genes are placed on KEGG's reference pathway by orthology. The organism may not use every step.
Only part of this genome's gene assignments is listed here.
Class: Metabolism > Nucleotide metabolism

Reactions:
* 5'-Phosphoribosyl-N-formylglycinamide => 2-(Formamido)-N1-(5'-phosphoribosyl)acetamidine. ATP + 5'-Phosphoribosyl-N-formylglycinamide + L-Glutamine + H2O <=> ADP + Orthophosphate + 2-(Formamido)-N1-(5'-phosphoribosyl)acetamidine + L-Glutamate (R04463, EC 6.3.5.3). Catalysed by phosphoribosylformylglycinamidine synthase subunit PurL: purL (ACQCPS_23295).
* 2-(Formamido)-N1-(5'-phosphoribosyl)acetamidine => Aminoimidazole ribotide. ATP + 2-(Formamido)-N1-(5'-phosphoribosyl)acetamidine <=> ADP + Orthophosphate + Aminoimidazole ribotide (R04208, EC 6.3.3.1). Catalysed by phosphoribosylformylglycinamidine cyclo-ligase: purM (ACQCPS_23285).
* 1-(5'-Phosphoribosyl)-5-amino-4-(N-succinocarboxamide)-imidazole <=> 1-(5'-Phosphoribosyl)-5-amino-4-imidazolecarboxamide. 1-(5'-Phosphoribosyl)-5-amino-4-(N-succinocarboxamide)-imidazole <=> Fumarate + 1-(5'-Phosphoribosyl)-5-amino-4-imidazolecarboxamide (R04559, EC 4.3.2.2). Catalysed by adenylosuccinate lyase: purB (ACQCPS_23315).
* N6-(1,2-Dicarboxyethyl)-AMP => AMP. N6-(1,2-Dicarboxyethyl)-AMP <=> Fumarate + AMP (R01083, EC 4.3.2.2). Catalysed by adenylosuccinate lyase: purB.
* Xanthosine 5'-phosphate => GMP. ATP + Xanthosine 5'-phosphate + Ammonia <=> AMP + Diphosphate + GMP (R01230, EC 6.3.5.2). Catalysed by GMP synthase (glutamine-hydrolysing): guaA (ACQCPS_23365).
* Xanthosine 5'-phosphate => GMP. ATP + Xanthosine 5'-phosphate + L-Glutamine + H2O <=> AMP + Diphosphate + GMP + L-Glutamate (R01231, EC 6.3.5.2). Catalysed by GMP synthase (glutamine-hydrolysing): guaA.
* Hypoxanthine => IMP. IMP + Diphosphate <=> Hypoxanthine + 5-Phospho-alpha-D-ribose 1-diphosphate (R01132, EC 2.4.2.8). Catalysed by hypoxanthine phosphoribosyltransferase: hpt (ACQCPS_00470).
* Xanthine => Xanthosine 5'-phosphate. Xanthosine 5'-phosphate + Diphosphate <=> Xanthine + 5-Phospho-alpha-D-ribose 1-diphosphate (R02142, EC 2.4.2.8). Catalysed by hypoxanthine phosphoribosyltransferase: hpt.
* GMP => IMP. IMP + Ammonia + NADP+ <=> GMP + NADPH + H+ (R01134, EC 1.7.1.7). Catalysed by GMP reductase: guaC (ACQCPS_25750).
* Guanine => GMP. GMP + Diphosphate <=> Guanine + 5-Phospho-alpha-D-ribose 1-diphosphate (R01229, EC 2.4.2.8). Catalysed by hypoxanthine phosphoribosyltransferase: hpt.
* N6-Succino-2-amino-2'-deoxyadenylate => dZMP. N6-Succino-2-amino-2'-deoxyadenylate <=> dZMP + Fumarate (R12851, EC 4.3.2.2). Catalysed by adenylosuccinate lyase: purB.

Modules complete in this genome:
* De novo purine biosynthesis, PRPP + glutamine => IMP (M00048)
